L-phenylalanine degradation in Flavobacterium dankookense

Class: Amino-acid degradation. Proteins placed by automatic annotation (unreviewed entries).

Other members. Genes: BC748_0191 (A0A4R6QGL1)
